L-leucine biosynthesis in Chlamydomonas eustigma

Class: Amino-acid biosynthesis. Proteins placed by automatic annotation (unreviewed entries).

Sub-pathway: L-leucine from 3-methyl-2-oxobutanoate
Step 1 of 4: 2-isopropylmalate synthase (EC 2.3.3.13). Genes: CEUSTIGMA_g5249.t1 (A0A250X424)
  3-methyl-2-oxobutanoate + acetyl-CoA + H2O = (2S)-2-isopropylmalate + CoA + H(+) [RHEA:21524]
Step 2 of 4: 3-isopropylmalate dehydratase (EC 4.2.1.33). Genes: CEUSTIGMA_g4751.t1 (A0A250X2M4), CEUSTIGMA_g13077.t1 (A0A250XRU8)
  (2R,3S)-3-isopropylmalate = (2S)-2-isopropylmalate [RHEA:32287]
Step 3 of 4: 3-isopropylmalate dehydrogenase (EC 1.1.1.85). Genes: CEUSTIGMA_g3067.t1 (A0A250WXQ9)
  (2R,3S)-3-isopropylmalate + NAD(+) = 4-methyl-2-oxopentanoate + CO2 + NADH [RHEA:32271]
